Isopentenyl diphosphate biosynthesis via DXP pathway in Candidatus Brocadia sapporoensis

Class: Isoprenoid biosynthesis. Proteins placed by automatic annotation (unreviewed entries).

Sub-pathway: isopentenyl diphosphate from 1-deoxy-D-xylulose 5-phosphate
Step 1 of 6: 1-deoxy-D-xylulose-5-phosphate reductoisomerase (EC 1.1.1.267). Genes: dxr (BIY37_01830, A0A1V6M2R6)
  2-C-methyl-D-erythritol 4-phosphate + NADP(+) = 1-deoxy-D-xylulose 5-phosphate + NADPH + H(+) [RHEA:13717]
Step 2 of 6: 2-C-methyl-D-erythritol 4-phosphate cytidylyltransferase (EC 2.7.7.60). Genes: ispD (BIY37_01570, A0A1V6M2W9)
  2-C-methyl-D-erythritol 4-phosphate + CTP + H(+) = 4-CDP-2-C-methyl-D-erythritol + diphosphate [RHEA:13429]
Step 3 of 6: 4-(cytidine 5'-diphospho)-2-C-methyl-D-erythritol kinase (EC 2.7.1.148). Genes: ispE (BIY37_06830, A0A1V6M062)
  4-CDP-2-C-methyl-D-erythritol + ATP = 4-CDP-2-C-methyl-D-erythritol 2-phosphate + ADP + H(+) [RHEA:18437]
Step 4 of 6: 2-C-methyl-D-erythritol 2,4-cyclodiphosphate synthase (EC 4.6.1.12). Genes: ispF (BIY37_01720, A0A1V6M2X7)
  4-CDP-2-C-methyl-D-erythritol 2-phosphate = 2-C-methyl-D-erythritol 2,4-cyclic diphosphate + CMP [RHEA:23864]
Step 5 of 6: (E)-4-hydroxy-3-methylbut-2-enyl-diphosphate synthase (flavodoxin) (EC 1.17.7.3). Genes: ispG (BIY37_01825, A0A1V6M2U9)
  (2E)-4-hydroxy-3-methylbut-2-enyl diphosphate + oxidized [flavodoxin] + H2O + 2 H(+) = 2-C-methyl-D-erythritol 2,4-cyclic diphosphate + reduced [flavodoxin] [RHEA:43604]
Step 6 of 6: 4-hydroxy-3-methylbut-2-enyl diphosphate reductase (EC 1.17.7.4). Genes: ispH (BIY37_07335, A0A1V6LZR9)
  dimethylallyl diphosphate + 2 oxidized [2Fe-2S]-[ferredoxin] + H2O = (2E)-4-hydroxy-3-methylbut-2-enyl diphosphate + 2 reduced [2Fe-2S]-[ferredoxin] + 2 H(+) [RHEA:24825]
  isopentenyl diphosphate + 2 oxidized [2Fe-2S]-[ferredoxin] + H2O = (2E)-4-hydroxy-3-methylbut-2-enyl diphosphate + 2 reduced [2Fe-2S]-[ferredoxin] + 2 H(+) [RHEA:24488]
